A KEGG organism pathway
Organism: Sphingobium amiense (Prokaryotes > Bacteria > Alphaproteobacteria > Sphingobium)
Projected from a reference pathway through KEGG orthologs, so not all of it need apply to this organism.

## Genes
* SAMIE_1024990: preprotein translocase subunit SecY [K03076]
* SAMIE_1005450: preprotein translocase subunit SecG [K03075]
* SAMIE_1025410: protein translocase subunit SecD [K03072]
* SAMIE_1025400: protein translocase subunit SecF [K03074]
* SAMIE_1025420: preprotein translocase subunit YajC [K03210]
* SAMIE_1035470: membrane protein insertase YidC [K03217]
* SAMIE_1012990: preprotein translocase subunit SecA [K03070; EC 7.4.2.8]
* SAMIE_1000080: protein-export chaperone SecB [K03071]
* SAMIE_1022250: signal recognition particle protein [K03106; EC 3.6.5.4]
* SAMIE_1022330: signal recognition particle-docking protein FtsY [K03110]
* SAMIE_1020110: twin-arginine translocase subunit TatB [K03117]
* SAMIE_1020100: twin-arginine translocase subunit TatC [K03118]
* SAMIE_1007840: signal peptidase I [K03100; EC 3.4.21.89]
* SAMIE_1033160: signal peptidase [K03100; EC 3.4.21.89]
* SAMIE_1005730: signal peptidase II [K03101; EC 3.4.23.36]

This pathway is Protein export - Sphingobium amiense.
KEGG pathway sami03060
Class: Genetic Information Processing > Folding, sorting and degradation
